Peptidoglycan recycling in Caldichromatium japonicum

Class: Cell wall biogenesis. Proteins placed by automatic annotation (unreviewed entries).

Member: UDP-N-acetylmuramate L-alanyl-gamma-D-glutamyl-meso-2,6-diaminoheptanedioate ligase (EC 6.3.2.45). Genes: mpl (GWK36_10955, A0A6G7VEN4)
  UDP-N-acetyl-alpha-D-muramate + L-alanyl-gamma-D-glutamyl-meso-2,6-diaminopimelate + ATP = UDP-N-acetyl-alpha-D-muramoyl-L-alanyl-gamma-D-glutamyl-meso-2,6-diaminopimelate + ADP + phosphate + H(+) [RHEA:29563]
Other members. Genes: nagZ (GWK36_12430, A0A6G7VFK8)
